# Polyketide sugar unit biosynthesis - Candidatus Planktophila sulfonica
KEGG pathway psuf00523
Organism: Candidatus Planktophila sulfonica (Prokaryotes > Bacteria > Actinomycetota > Planktophila)
Projected from a reference pathway through KEGG orthologs, so not all of it need apply to this organism.
Class: Metabolism > Metabolism of terpenoids and polyketides

[dTDP-L-Rha biosynthesis, Glc-1P => dTDP-L-Rha (module M00793, partly present)]
Step 1: D-Glucose 1-phosphate => dTDP-glucose. dTTP + D-Glucose 1-phosphate <=> Diphosphate + dTDP-glucose (R02328, EC 2.7.7.24). Catalysed by glucose-1-phosphate thymidylyltransferase: A1sIA56_00185.
Step 2: dTDP-glucose => dTDP-4-oxo-6-deoxy-D-glucose. dTDP-glucose <=> dTDP-4-oxo-6-deoxy-D-glucose + H2O (R06513, EC 4.2.1.46). Catalysed by dTDP-glucose 4,6-dehydratase: A1sIA56_00215.
Step 3: dTDP-4-oxo-6-deoxy-D-glucose => dTDP-4-dehydro-beta-L-rhamnose. Reaction R06514. No gene is listed for this step.
Step 4: dTDP-4-dehydro-beta-L-rhamnose => dTDP-L-rhamnose. Reaction R02777. No gene is listed for this step.
